MapMan bin: RNA biosynthesis > transcriptional regulation > transcriptional co-activator (P15)
Species: Arabidopsis thaliana
Database: MapMan bin assignment (MapMan store resource 532)
Identifier: 15.5.53
Parent bin: RNA biosynthesis > transcriptional regulation

Genes assigned to this bin (3):
- KELP (transcriptional coactivator p15 (PC4) family protein (KELP))
- KIWI (ssDNA-binding transcriptional regulator)
- AT5G09240 (ssDNA-binding transcriptional regulator)
